Organism: Asbolus verrucosus. Proteins placed by automatic annotation (unreviewed entries).

Member: non-specific serine/threonine protein kinase (EC 2.7.11.1). Genes: BDFB_001874 (A0A482W4B3)
  L-threonyl-[protein] + ATP = O-phospho-L-threonyl-[protein] + ADP + H(+) [RHEA:46608]
  L-seryl-[protein] + ATP = O-phospho-L-seryl-[protein] + ADP + H(+) [RHEA:17989]
Other members. Genes: BDFB_009402 (A0A482V6P0), BDFB_003028 (A0A482V7I3), BDFB_008647 (A0A482V7U8), BDFB_001700 (A0A482V8M2), BDFB_010458 (A0A482V8T9), BDFB_011630 (A0A482V9D6), BDFB_006903 (A0A482VAB4), BDFB_011420 (A0A482VAB9), BDFB_001947 (A0A482VBL6), BDFB_008893 (A0A482VDP8), BDFB_006354 (A0A482VEU7), BDFB_013564 (A0A482VF86), BDFB_009838 (A0A482VFP9), BDFB_000103 (A0A482VG70), BDFB_002445 (A0A482VH17), BDFB_003934 (A0A482VIF6), BDFB_004824 (A0A482VJU0), BDFB_001136 (A0A482VKG4), BDFB_000763 (A0A482VKZ0), BDFB_009157 (A0A482VLW5), BDFB_005039 (A0A482VM97), BDFB_005488 (A0A482VMS0), BDFB_002791 (A0A482VN52), BDFB_010090 (A0A482VPN1), BDFB_003012 (A0A482VQ63), BDFB_002804 (A0A482VR30), BDFB_005408 (A0A482VUB4), BDFB_005617 (A0A482VV19), BDFB_002685 (A0A482VXS5), BDFB_003976 (A0A482VYN7), BDFB_004099 (A0A482VYX4), BDFB_003194 (A0A482VZ21), BDFB_003196 (A0A482VZ45), BDFB_001219 (A0A482VZ65), BDFB_006449 (A0A482VZE7), BDFB_006689 (A0A482VZM8), BDFB_011796 (A0A482W041), BDFB_008590 (A0A482W180), BDFB_001892 (A0A482W1L4), BDFB_006732 (A0A482W242), BDFB_002696 (A0A482W287), BDFB_001183 (A0A482W2G4), BDFB_007839 (A0A482W357), BDFB_013890 (A0A482W659), BDFB_012159 (A0A482W7R6), BDFB_013396 (A0A482WAF1), BDFB_000951 (A0A482WAM8), BDFB_001380 (A0A482WAV2), BDFB_007614 (A0A482WB72), BDFB_002351 (A0A482WDV8)

Pathway: protein ubiquitination (protein modification) in Asbolus verrucosus.
